Pathway: Ribosome - Paenarthrobacter ilicis
KEGG pathway pil03010
Organism: Paenarthrobacter ilicis (Prokaryotes > Bacteria > Actinomycetota > Paenarthrobacter)
Derived from the reference map by orthology, which does not show that the pathway is active here.
Only part of this genome's gene assignments is listed here.
Class: Genetic Information Processing > Translation

## Genes
rplK (GMCHHGAN_002699): large subunit ribosomal protein L11 [K02867]
rplN (GMCHHGAN_002671): large subunit ribosomal protein L14 [K02874]
rplP (GMCHHGAN_002674): large subunit ribosomal protein L16 [K02878]
rplX (GMCHHGAN_002670): large subunit ribosomal protein L24 [K02895]
rpmB (GMCHHGAN_003374): large subunit ribosomal protein L28 [K02902]
rplC (GMCHHGAN_002681): large subunit ribosomal protein L3 [K02906]
rpmG (GMCHHGAN_003373): large subunit ribosomal protein L33 [K02913]
rpsA (GMCHHGAN_001830): small subunit ribosomal protein S1 [K02945]
rpsL (GMCHHGAN_002689): small subunit ribosomal protein S12 [K02950]
rpsS (GMCHHGAN_002677): small subunit ribosomal protein S19 [K02965]
rpsB (GMCHHGAN_001291): small subunit ribosomal protein S2 [K02967]
rpsF (GMCHHGAN_003707): small subunit ribosomal protein S6 [K02990]
rpsG (GMCHHGAN_002688): small subunit ribosomal protein S7 [K02992]
rpsH (GMCHHGAN_002668): small subunit ribosomal protein S8 [K02994]
rpsI (GMCHHGAN_002647): small subunit ribosomal protein S9 [K02996]
